GTL1 targets
Arabidopsis thaliana, PlantRegMap

Transcription factor gene: AT1G33240

Targets with a motif in open or footprinted chromatin (141):
AT1G53980, AT5G39960, AT3G02740, SRF3, AT4G36840, ATG8H, AT2G01680, AT1G06510, AT1G09310, GAPC1, AT1G11820, AT1G19835, AT5G53360, BEE3, AT1G10390, AT4G35840, RPK2, AT1G69510, ECT6, AT5G47710, emb1129, AT1G76994, AT5G09461, AT4G19570, AT4G27700,
TSB2, AT5G09460, AT4G35240, AT1G02670, AT1G80440, NAC069, AT3G44370, ATK3, APC1, AT5G24650, AT3G59080, OPT1, AT2G38090, MTA, AT3G22520, AT5G09463, AT3G27950, RS2Z33, BGLU25, AT3G48510, AT5G41670, CYP709B3, AT4G02325, AT1G04680, AT3G59950,
AT1G71760, AT5G18700, CPR1, TCP3, AT4G23680, AT5G48730, NUDT11, AT5G09462, RDUF2, ABCB1, OXA1L, AT5G47700, ASHH4, GLP9, AT5G18710, AT4G26480, AT3G07150, AT4G19400, ZIM, XIH, AGO5, AT5G50450, AT5G02090, GSL12, AT4G13720,
CS26, AT2G47440, AT4G09965, TTN1, AT1G23149, AT1G19110, AT1G66530, RGF5, MAA3, AT3G60750, AT5G49540, HMGB6, AT2G04570, AT1G23150, NDC1, AT2G33010, CAM5, AT5G11600, ATS3, AT5G38840, XT1, AT2G41160, AT2G30700, SUVH1, AT1G06890,
AT1G21090, TBL38, AT4G09970, HMG, GBF2, AT3G62710, AT1G26170, AT1G76185, HTB2, AT2G47830, OST1, AT5G26220, AT5G13600, TRXF1, AT5G08750, PAM1, AT5G61100, AT1G06515, AT5G44730, PRAF1, AT5G41680, ZW18, CPI1, AT1G72410, AT5G12880,
HGPT, CYP89A9, AT5G41675, AT3G26890, AT4G38060, AT4G36270, AT1G51550, AT2G26520, AT4G02360, ASG5, AT5G15780, AT1G70550, AT5G44520, RCAR3, NCED3, AT3G44510
